# Cell cycle organisation > DNA replication > telomere replication

Organism: Utricularia gibba
Source: MapMan bin assignment (PLAZA 5.0)

Cell cycle organisation > DNA replication > telomere replication > telomerase ribonucleoprotein complex (4):
unitig_22.g6151, unitig_21.g20756, unitig_90.g27442, unitig_0.g1385

Cell cycle organisation > DNA replication > telomere replication > telomere integrity maintenance complex (4):
- unitig_0.g135
- unitig_19.g30005
- unitig_46.g18696
- unitig_8.g5014

Cell cycle organisation > DNA replication > telomere replication > telomeric dsDNA-binding protein (8):
- unitig_32.g11823
- unitig_62.g23101
- unitig_37.g12449
- unitig_744.g24381
- unitig_0.g430
- unitig_747.g22039
- unitig_748.g8675
- unitig_744.g24679

Identifier: 13.2.5
Parent bin: Cell cycle organisation > DNA replication
Child terms with annotated genes: Cell cycle organisation > DNA replication > telomere replication > telomerase ribonucleoprotein complex (4); Cell cycle organisation > DNA replication > telomere replication > telomere integrity maintenance complex (4); Cell cycle organisation > DNA replication > telomere replication > telomeric dsDNA-binding protein (8)
